Pathway: Bacterial chemotaxis - Halogeometricum borinquense
KEGG pathway hbo02030
Organism: Halogeometricum borinquense (Prokaryotes > Archaea > Methanobacteriota > Halogeometricum)
The steps and any description are KEGG's general ones. This genome's genes are matched to them by orthology.
Class: Cellular Processes > Cell motility

[Interactions and regulation (reference wiring, genes placed by orthology)]
  Hbor_20180 [cheA] activates Hbor_20350 [cheY] and Hbor_20170 [cheB] by phosphorylation.
  Hbor_20170 [cheB] activates and inhibits Hbor_06000 [mcp] group (Hbor_06000 [mcp], Hbor_06520 [mcp], Hbor_06750 [mcp], Hbor_26550 [mcp], Hbor_27730 [mcp], Hbor_30220 [mcp], Hbor_37090 [mcp]) by demethylation.
  Hbor_06000 [mcp] group activates the complex of Hbor_20160 [cheW] + Hbor_20180 [cheA].
  Hbor_20350 [cheY] dissociates from Hbor_20360 [cheC].
  Hbor_20360 [cheC] binds Hbor_20370 [cheD].
  Hbor_20370 [cheD] activates Hbor_06000 [mcp] group.
  Hbor_20190 [cheR] activates and inhibits Hbor_06000 [mcp] group by methylation.

[Genes]
  Hbor_06000: methyl-accepting chemotaxis protein [K03406]
  Hbor_06520: methyl-accepting chemotaxis protein [K03406]
  Hbor_06750: methyl-accepting chemotaxis protein [K03406]
  Hbor_26550: methyl-accepting chemotaxis protein [K03406]
  Hbor_27730: methyl-accepting chemotaxis protein [K03406]
  Hbor_30220: methyl-accepting chemotaxis protein [K03406]
  Hbor_37090: methyl-accepting chemotaxis protein [K03406]
  Hbor_20180: chemotaxis protein histidine kinase-like protein [K03407; EC 2.7.13.3]
  Hbor_20160: CheW protein [K03408]
  Hbor_20350: response regulator containing CheY-like receiver domain and AraC-type DNA-binding domain [K03413]
  Hbor_20360: chemotaxis protein CheC, inhibitor of MCP methylation [K03410]
  Hbor_20170: chemotaxis response regulator containing a CheY-like receiver domain and a methylesterase domain [K03412; EC 3.1.1.61, 3.5.1.44]
  Hbor_20370: chemotaxis protein [K03411; EC 3.5.1.44]
  Hbor_20190: methylase of chemotaxis methyl-accepting protein [K00575; EC 2.1.1.80]
